Clusters of the STRING functional association network
Organism: Streptomyces hygroscopicus subsp. hygroscopicus
Each line gives the genes, then the name.

SHXM_03845, ilvC, SHXM_07078, SHXM_07077, SHXM_07185 -> Thiamine pyrophosphate enzyme, and 3-isopropylmalate dehydrogenase activity
SHXM_01063, SHXM_06538, SHXM_06539, SHXM_06540, SHXM_06541, SHXM_06542, SHXM_06543, SHXM_06544, SHXM_06545, mscL, GCA_001553435_01339, SHXM_06336, SHXM_06337, SHXM_06535, SHXM_06536, SHXM_05272, SHXM_05271, SHXM_05270, SHXM_05269, GCA_001553435_04591 -> Mixed, incl. Type II secretion system (T2SS), protein F, and Porin activity
SHXM_06538, SHXM_06539, SHXM_06540, SHXM_06541, SHXM_06542, SHXM_06543, SHXM_06544, SHXM_06545, SHXM_06535, SHXM_06536, SHXM_05272, SHXM_05271, SHXM_05270, SHXM_05269, GCA_001553435_04591 -> Mixed, incl. Type II secretion system (T2SS), protein F, and Porin activity
SHXM_06538, SHXM_06539, SHXM_06540, SHXM_06541, SHXM_06542, SHXM_06543, SHXM_06544, SHXM_06545, SHXM_06535, SHXM_06536 -> Mixed, incl. Porin activity, and Type II secretion system GspF domain superfamily
SHXM_06538, SHXM_06539, SHXM_06540, SHXM_06541, SHXM_06536 -> Type II secretion system GspF domain superfamily, and TadE-like
SHXM_05272, SHXM_05271, SHXM_05270, SHXM_05269, GCA_001553435_04591 -> Type II secretion system (T2SS), protein F, and Type II/IV secretion system protein
SHXM_01063, mscL, GCA_001553435_01339, SHXM_06336, SHXM_06337 -> Mixed, incl. Penicillin amidase, and Cation:cation antiporter activity
SHXM_01354, SHXM_01355, GCA_001553435_00043, SHXM_01138, SHXM_08694, GCA_001553435_00861, GCA_001553435_00919, SHXM_06160, SHXM_07724, SHXM_07725, GCA_001553435_01904, SHXM_05453, SHXM_05452, SHXM_05448, SHXM_05447, GCA_001553435_02331, GCA_001553435_02375, GCA_001553435_02394, SHXM_09666, GCA_001553435_02438, SHXM_01097, GCA_001553435_02440, GCA_001553435_02441, SHXM_01066, SHXM_08639, GCA_001553435_03604, SHXM_07460, SHXM_03844, SHXM_05916, GCA_001553435_04320, GCA_001553435_04322, SHXM_04651, SHXM_04648, SHXM_04621, SHXM_04620, SHXM_08329, GCA_001553435_04814, GCA_001553435_04815, GCA_001553435_04816, GCA_001553435_04817, GCA_001553435_04818, GCA_001553435_04819, GCA_001553435_04941, SHXM_00102, SHXM_05088, SHXM_04859, SHXM_04860, SHXM_04400, GCA_001553435_06735, SHXM_04325, SHXM_04324, SHXM_02665, SHXM_08676, SHXM_09485, SHXM_09114, GCA_001553435_07963, GCA_001553435_08096, GCA_001553435_08275, SHXM_06594, SHXM_06593 -> Bacterial regulatory helix-turn-helix protein, lysR family, and LysE type translocator
SHXM_01138, SHXM_08694, GCA_001553435_00861, GCA_001553435_00919, SHXM_06160, SHXM_07724, SHXM_07725, GCA_001553435_01904, SHXM_05453, SHXM_05452, SHXM_05448, SHXM_05447, GCA_001553435_02331, GCA_001553435_02375, GCA_001553435_02394, SHXM_09666, GCA_001553435_02438, SHXM_01097, GCA_001553435_02440, GCA_001553435_02441, SHXM_01066, SHXM_08639, GCA_001553435_03604, SHXM_07460, SHXM_03844, SHXM_05916, GCA_001553435_04320, GCA_001553435_04322, SHXM_04651, SHXM_04648, SHXM_04621, SHXM_04620, SHXM_08329, GCA_001553435_04814, GCA_001553435_04815, GCA_001553435_04816, GCA_001553435_04817, GCA_001553435_04818, GCA_001553435_04819, GCA_001553435_04941, SHXM_00102, SHXM_05088, SHXM_04400, GCA_001553435_06735, SHXM_04325, SHXM_04324, SHXM_02665, SHXM_08676, SHXM_09485, SHXM_09114, GCA_001553435_07963, GCA_001553435_08096, GCA_001553435_08275, SHXM_06594, SHXM_06593 -> Bacterial regulatory helix-turn-helix protein, lysR family, and LysE type translocator
SHXM_01138, SHXM_08694, GCA_001553435_00861, GCA_001553435_00919, SHXM_06160, SHXM_07724, SHXM_07725, GCA_001553435_01904, SHXM_05453, SHXM_05452, SHXM_05448, SHXM_05447, GCA_001553435_02331, GCA_001553435_02375, GCA_001553435_02394, SHXM_09666, GCA_001553435_02438, SHXM_01097, GCA_001553435_02440, GCA_001553435_02441, SHXM_01066, SHXM_08639, GCA_001553435_03604, SHXM_07460, SHXM_03844, SHXM_05916, GCA_001553435_04320, GCA_001553435_04322, SHXM_04651, SHXM_04648, SHXM_04621, SHXM_04620, SHXM_08329, GCA_001553435_04941, SHXM_00102, SHXM_05088, SHXM_04400, GCA_001553435_06735, SHXM_04325, SHXM_04324, SHXM_02665, SHXM_08676, SHXM_09485, SHXM_09114, GCA_001553435_07963, GCA_001553435_08096, GCA_001553435_08275, SHXM_06594, SHXM_06593 -> Bacterial regulatory helix-turn-helix protein, lysR family, and Carbonyl reductase [NADPH] 1-like
SHXM_01138, SHXM_08694, GCA_001553435_00861, GCA_001553435_00919, SHXM_06160, SHXM_07724, SHXM_07725, GCA_001553435_01904, GCA_001553435_02331, GCA_001553435_02375, GCA_001553435_02394, SHXM_09666, SHXM_01066, SHXM_08639, GCA_001553435_03604, SHXM_07460, SHXM_03844, SHXM_05916, GCA_001553435_04320, GCA_001553435_04322, SHXM_04651, SHXM_04648, SHXM_04621, SHXM_04620, SHXM_08329, GCA_001553435_04941, SHXM_00102, SHXM_05088, SHXM_04400, GCA_001553435_06735, SHXM_04325, SHXM_04324, SHXM_02665, SHXM_08676, SHXM_09485, SHXM_09114, GCA_001553435_07963, GCA_001553435_08096, GCA_001553435_08275, SHXM_06594, SHXM_06593 -> Bacterial regulatory helix-turn-helix protein, lysR family
SHXM_01138, SHXM_08694, GCA_001553435_00861, GCA_001553435_00919, SHXM_06160, SHXM_07724, SHXM_07725, GCA_001553435_01904, GCA_001553435_02331, GCA_001553435_02375, SHXM_01066, SHXM_08639, GCA_001553435_03604, SHXM_07460, SHXM_03844, SHXM_05916, GCA_001553435_04320, GCA_001553435_04322, SHXM_04651, SHXM_04648, SHXM_04621, SHXM_04620, SHXM_08329, GCA_001553435_04941, SHXM_00102, SHXM_05088, SHXM_04400, GCA_001553435_06735, SHXM_02665, SHXM_08676, SHXM_09485, SHXM_09114, GCA_001553435_07963, GCA_001553435_08096 -> Bacterial regulatory helix-turn-helix protein, lysR family
SHXM_01138, SHXM_08694, GCA_001553435_00861, GCA_001553435_00919, SHXM_06160, GCA_001553435_01904, GCA_001553435_02331, GCA_001553435_02375, SHXM_01066, SHXM_08639, SHXM_07460, SHXM_03844, SHXM_05916, GCA_001553435_04320, GCA_001553435_04322, SHXM_04648, SHXM_08329, GCA_001553435_04941, SHXM_00102, SHXM_05088, SHXM_04400, GCA_001553435_06735, SHXM_02665, SHXM_08676, SHXM_09485, SHXM_09114, GCA_001553435_07963, GCA_001553435_08096 -> Bacterial regulatory helix-turn-helix protein, lysR family
SHXM_01138, SHXM_08694, GCA_001553435_00861, GCA_001553435_00919, GCA_001553435_01904, GCA_001553435_02331, SHXM_08639, SHXM_07460, SHXM_03844, SHXM_05916, GCA_001553435_04320, GCA_001553435_04322, SHXM_04648, SHXM_08329, GCA_001553435_04941, SHXM_05088, SHXM_08676, SHXM_09485, SHXM_09114, GCA_001553435_07963, GCA_001553435_08096 -> Bacterial regulatory helix-turn-helix protein, lysR family
SHXM_01138, SHXM_08694, GCA_001553435_00919, GCA_001553435_01904, SHXM_07460, GCA_001553435_04320, SHXM_08329, SHXM_05088, GCA_001553435_07963, GCA_001553435_08096 -> Bacterial regulatory helix-turn-helix protein, lysR family
GCA_001553435_01904, SHXM_07460, SHXM_05088, GCA_001553435_07963, GCA_001553435_08096 -> Bacterial regulatory helix-turn-helix protein, lysR family
GCA_001553435_00861, SHXM_03844, GCA_001553435_04322, GCA_001553435_04941, SHXM_08676, SHXM_09485, SHXM_09114 -> Bacterial regulatory helix-turn-helix protein, lysR family
SHXM_06160, GCA_001553435_02375, SHXM_01066, SHXM_00102, SHXM_04400, GCA_001553435_06735, SHXM_02665 -> LysR substrate binding domain
GCA_001553435_04815, GCA_001553435_04816, GCA_001553435_04817, GCA_001553435_04818, GCA_001553435_04819 -> Mixed, incl. LysE type translocator, and Pentapeptide repeats (8 copies)
SHXM_01354, SHXM_01355, GCA_001553435_00043, SHXM_04859, SHXM_04860 -> Mixed, incl. Response to acid chemical, and Sugar transporter, conserved site
SHXM_06551, SHXM_00643, GCA_001553435_05799, GCA_001553435_05800, GCA_001553435_05801, GCA_001553435_05803, SHXM_09061 -> Mixed, incl. PIN domain, and Protein of unknown function (DUF664)
SHXM_05692, SHXM_05691, SHXM_00654, SHXM_00653, GCA_001553435_04809, SHXM_00651, SHXM_00650, SHXM_00649, SHXM_00648, GCA_001553435_04906, GCA_001553435_04907, SHXM_01217, GCA_001553435_07377, SHXM_01309, GCA_001553435_08022 -> Mixed, incl. Putative stress-induced transcription regulator, and Phosphate transporter
SHXM_05692, SHXM_05691, GCA_001553435_04906, GCA_001553435_04907, SHXM_01309, GCA_001553435_08022 -> Mixed, incl. Putative stress-induced transcription regulator, and Major facilitator, sugar transporter-like
SHXM_00654, SHXM_00653, GCA_001553435_04809, SHXM_00651, SHXM_00650, SHXM_00649, SHXM_00648 -> Mixed, incl. Phosphate transporter, and SnoaL-like domain
GCA_001553435_02477, GCA_001553435_02523, GCA_001553435_02524, GCA_001553435_02525, GCA_001553435_02526, GCA_001553435_05814, GCA_001553435_05815, crcB, SHXM_04322, crcB-2, GCA_001553435_07891, GCA_001553435_07892, GCA_001553435_07893, SHXM_09404, GCA_001553435_08080, SHXM_07262, SHXM_07263, rnj -> Mixed, incl. Fluoride transmembrane transport, and Uncharacterized ACR, COG1993
GCA_001553435_02523, GCA_001553435_02524, GCA_001553435_02525, GCA_001553435_02526, crcB, SHXM_04322, crcB-2, SHXM_09404, GCA_001553435_08080, SHXM_07262, SHXM_07263, rnj -> Mixed, incl. Fluoride transmembrane transport, and Uncharacterized ACR, COG1993
GCA_001553435_02523, GCA_001553435_02524, GCA_001553435_02525, GCA_001553435_02526, crcB, SHXM_04322, crcB-2 -> Fluoride transmembrane transport, and Uncharacterized ACR, COG1993
GCA_001553435_00701, SHXM_06640, SHXM_06641, SHXM_06643, SHXM_06644, GCA_001553435_02520, SHXM_09321, GCA_001553435_06597, GCA_001553435_06598, GCA_001553435_06599, GCA_001553435_06600, SHXM_06375, SHXM_06376, GCA_001553435_06895, GCA_001553435_06896 -> Mostly uncharacterized, incl. Domain of unknown function DUF1330, and Transmembrane protein TauE-like
GCA_001553435_06597, GCA_001553435_06598, GCA_001553435_06599, GCA_001553435_06600, SHXM_06375, SHXM_06376, GCA_001553435_06895, GCA_001553435_06896 -> Mixed, incl. Domain of unknown function DUF1330, and BetI-type transcriptional repressor, C-terminal
GCA_001553435_00701, SHXM_06640, SHXM_06641, SHXM_06643, SHXM_06644 -> Mixed, incl. Peptidase S9, prolyl oligopeptidase, catalytic domain, and DNA strand exchange activity
SHXM_01068, SHXM_02227, SHXM_02228, SHXM_02229, SHXM_06725, SHXM_02855, SHXM_02856, SHXM_05686, SHXM_05024, SHXM_05004, SHXM_04601, GCA_001553435_04856, GCA_001553435_04993, GCA_001553435_05118, SHXM_04728, GCA_001553435_05779, SHXM_05838, SHXM_04705, SHXM_00898 -> Mixed, incl. FAD binding domain , and LUD domain
GCA_001553435_01618, GCA_001553435_01830, GCA_001553435_03148, GCA_001553435_03149, GCA_001553435_03702, GCA_001553435_03703, GCA_001553435_03704, GCA_001553435_03706, GCA_001553435_06872, GCA_001553435_06873, GCA_001553435_07745, SHXM_04714, GCA_001553435_07953, SHXM_08611, SHXM_08612, GCA_001553435_07983, GCA_001553435_08049, GCA_001553435_08050 -> Mixed, incl. Pfam phage integrase family, and DNA integration
GCA_001553435_03148, GCA_001553435_03149, GCA_001553435_07745, SHXM_04714, GCA_001553435_07953, SHXM_08611, SHXM_08612, GCA_001553435_07983, GCA_001553435_08049, GCA_001553435_08050 -> Mixed, incl. DNA integration, and protein-DNA covalent cross-linking
SHXM_01068, SHXM_06725, SHXM_02855, SHXM_02856, SHXM_05024, SHXM_05004, SHXM_04601, GCA_001553435_04856, GCA_001553435_05118, GCA_001553435_05779, SHXM_05838, SHXM_04705, SHXM_00898 -> Mixed, incl. FAD linked oxidases, C-terminal domain, and FMN-dependent dehydrogenase
GCA_001553435_07745, SHXM_04714, GCA_001553435_07983, GCA_001553435_08049, GCA_001553435_08050 -> Mixed, incl. protein-DNA covalent cross-linking, and Tyrosine-based site-specific recombinase activity
GCA_001553435_01618, GCA_001553435_01830, GCA_001553435_03702, GCA_001553435_03703, GCA_001553435_03704, GCA_001553435_03706 -> Pfam phage integrase family, and Carbon fixation pathways in prokaryotes
SHXM_08695, SHXM_05546, SHXM_02391, GCA_001553435_03600, SHXM_04611, SHXM_04609, SHXM_04608, GCA_001553435_06422, SHXM_01312, SHXM_01291, SHXM_01290, SHXM_01289 -> Helix_turn_helix ASNC type, and Ornithine aminotransferase
SHXM_08695, SHXM_05546, SHXM_02391, GCA_001553435_03600, GCA_001553435_06422, SHXM_01312 -> Helix_turn_helix ASNC type
SHXM_01068, SHXM_06725, SHXM_02856, SHXM_05024, SHXM_05004, SHXM_04601, GCA_001553435_04856, SHXM_00898 -> FAD linked oxidases, C-terminal domain, and Catalase superfamily
SHXM_02240, SHXM_02250, SHXM_02251, SHXM_02252, SHXM_02253, SHXM_02254, SHXM_02255, GCA_001553435_03707, GCA_001553435_03724, GCA_001553435_03725, GCA_001553435_03726, GCA_001553435_03727, GCA_001553435_03728, GCA_001553435_03729, GCA_001553435_03730, GCA_001553435_03731, GCA_001553435_03732, GCA_001553435_03733, GCA_001553435_03734, GCA_001553435_03735, GCA_001553435_03738, GCA_001553435_03739, GCA_001553435_03740, GCA_001553435_03741, GCA_001553435_03742, GCA_001553435_03743, GCA_001553435_03744, GCA_001553435_03745, GCA_001553435_03746, GCA_001553435_03750, GCA_001553435_03751, GCA_001553435_03752, GCA_001553435_03753, GCA_001553435_03754, GCA_001553435_03755, GCA_001553435_03756, GCA_001553435_03757, GCA_001553435_03758, SHXM_05049, GCA_001553435_07291, SHXM_04444 -> Mostly uncharacterized, incl. Domain of unknown function (DUF317), and Ubiquinone
